# Ascorbate and aldarate metabolism - Serpula lacrymans
KEGG pathway sla00053
Organism: Serpula lacrymans (Eukaryotes > Fungi > Basidiomycetes > Agaricomycetes)
Projected from a reference pathway through KEGG orthologs, so not all of it need apply to this organism.
Only part of this genome's gene assignments is listed here.
Class: Metabolism > Carbohydrate metabolism

Reactions:
* UDP-glucose => UDP-glucuronate. UDP-glucose + H2O + 2 NAD+ <=> UDP-glucuronate + 2 NADH + 2 H+ (R00286, EC 1.1.1.22). Catalysed by UDPglucose 6-dehydrogenase: SERLADRAFT_463838.
* L-Gulonate <=> L-Gulono-1,4-lactone. L-Gulono-1,4-lactone + H2O <=> L-Gulonate (R02933, EC 3.1.1.17). Catalysed by gluconolactonase: SERLADRAFT_478326.
* L-Gulono-1,4-lactone => L-xylo-Hexulonolactone. L-Gulono-1,4-lactone + Oxygen <=> L-xylo-Hexulonolactone + Hydrogen peroxide (R03184, EC 1.1.3.8). Catalysed by L-gulonolactone oxidase: SERLADRAFT_366246.
* myo-Inositol => D-Glucuronate. myo-Inositol + Oxygen <=> D-Glucuronate + H2O (R01184, EC 1.13.99.1). Catalysed by inositol oxygenase: SERLADRAFT_445752.
* D-Glucuronolactone <=> D-Glucarate. D-Glucuronolactone + NAD+ + 2 H2O <=> D-Glucarate + NADH + H+ (R02957, EC 1.2.1.3). Catalysed by aldehyde dehydrogenase (NAD+): SERLADRAFT_362195, SERLADRAFT_411430, SERLADRAFT_458233, SERLADRAFT_471246, SERLADRAFT_471507, SERLADRAFT_478478; aldehyde dehydrogenase family 7 member A1: SERLADRAFT_464165.
* 2,5-Dioxopentanoate <=> 2-Oxoglutarate. 2,5-Dioxopentanoate + NADP+ + H2O <=> 2-Oxoglutarate + NADPH + H+ (R00264, EC 1.2.1.3). Catalysed by aldehyde dehydrogenase (NAD+): SERLADRAFT_362195, SERLADRAFT_411430, SERLADRAFT_458233, SERLADRAFT_471246, SERLADRAFT_471507, SERLADRAFT_478478.
* D-Arabinose <=> D-Arabinono-1,4-lactone. D-Arabinose + NAD+ <=> D-Arabinono-1,4-lactone + NADH + H+ (R01574, EC 1.1.1.116). Catalysed by D-arabinose 1-dehydrogenase: SERLADRAFT_460225.
